Solute transport > carrier-mediated transport > APC superfamily > SulP family > molybdate transporter (MOT)
Carpinus fangiana, MapMan bin assignment (PLAZA 5.0)

Identifier: 24.2.3.1.2
Parent bin: Solute transport > carrier-mediated transport > APC superfamily > SulP family

Genes assigned to this bin (5):
Cfa002033, Cfa000404, Cfa025706, Cfa009401, Cfa013222
